Methanofuran biosynthesis in Methanoplanus limicola DSM 2279

Class: Cofactor biosynthesis. Proteins placed by automatic annotation (unreviewed entries).

Member: tyrosine decarboxylase (EC 4.1.1.25); aspartate 1-decarboxylase (EC 4.1.1.11). Genes: mfnA (Metlim_0969, H1YYJ3)
  L-tyrosine + H(+) = tyramine + CO2 [RHEA:14345]
  L-aspartate + H(+) = beta-alanine + CO2 [RHEA:19497]
Member: (5-formylfuran-3-yl)methyl phosphate synthase (EC 4.2.3.153). Genes: mfnB (Metlim_2787, H1YWT1)
  2 D-glyceraldehyde 3-phosphate = 4-(hydroxymethyl)-2-furancarboxaldehyde phosphate + phosphate + 2 H2O [RHEA:43536]
